# RNA degradation - Flagellimonas sp. CMM7
KEGG pathway flb03018
Organism: Flagellimonas sp. CMM7 (Prokaryotes > Bacteria > Bacteroidota > Flagellimonas)
The steps and any description are KEGG's general ones. This genome's genes are matched to them by orthology.
Class: Genetic Information Processing > Folding, sorting and degradation

## Genes
eno (LV704_12745): phosphopyruvate hydratase [K01689; EC 4.2.1.11]
LV704_03780: polyribonucleotide nucleotidyltransferase [K00962; EC 2.7.7.8]
LV704_11385: DEAD/DEAH box helicase [K11927; EC 5.6.2.7]
rnr (LV704_08840): ribonuclease R [K12573; EC 3.1.13.1]
LV704_16240: DEAD/DEAH box helicase [K05592; EC 5.6.2.7]
LV704_14860: ATP-dependent DNA helicase [K03654; EC 5.6.2.4]
LV704_19455: RecQ family ATP-dependent DNA helicase [K03654; EC 5.6.2.4]
rho (LV704_13485): transcription termination factor Rho [K03628]
rny (LV704_14925): ribonuclease Y [K18682; EC 3.1.-.-]
pfkA (LV704_00120): 6-phosphofructokinase [K00850; EC 2.7.1.11]
LV704_05330: ATP-dependent 6-phosphofructokinase [K00850; EC 2.7.1.11]
dnaK (LV704_16830): molecular chaperone DnaK [K04043]
groL (LV704_11475): chaperonin GroEL [K04077; EC 5.6.1.7]
ppk1 (LV704_01310): polyphosphate kinase 1 [K00937; EC 2.7.4.1]
